One subsystem of AGORA2 Marinospirillum alkaliphilum DSM 21637, a genome-scale metabolic model of Marinospirillum alkaliphilum DSM 21637, version 2.01: 30 reactions and 14 genes.
Reactions are grouped by the subsystem they have in other AGORA2 strains.

- D-Arabinose 5-phosphate + H2O + Phosphoenolpyruvate <=> 3-Deoxy-D-manno-octulosonate 8-phosphate + phosphate in the cytoplasm. 3-deoxy-D-manno-octulosonic-acid 8-phosphate synthease, reversible (EC 2.5.1.55), encoded by BT114_RS04270. MetaNetX MNXR3176.
- H2O + 3-Deoxy-D-manno-octulosonate 8-phosphate => 3-Deoxy-D-manno-2-octulosonate + phosphate in the cytoplasm. 3-deoxy-manno-octulosonate-8-phosphatase (EC 3.1.3.45), encoded by BT114_RS01240. MetaNetX MNXR3175.
- CTP + 3-Deoxy-D-manno-2-octulosonate => CMP-3-deoxy-D-manno-octulosonate + Diphosphate in the cytoplasm. 3-deoxy-manno-octulosonate cytidylyltransferase (EC 2.7.7.38), encoded by BT114_RS02450 or BT114_RS11850. MetaNetX MNXR69298.
- CMP-3-deoxy-D-manno-octulosonate + KDO-lipid IV(A) <=> CMP + H+ + KDO(2)-lipid IV(A) in the cytoplasm. 3-deoxy-D-manno-octulosonic acid transferase (EC 2.4.99.13), encoded by BT114_RS07505. MetaNetX MNXR3620.
- Dodecanoyl-ACP (n-C12:0ACP) + KDO(2)-lipid IV(A) => acyl carrier protein + KDO(2)-lipid IV(A) with laurate in the cytoplasm. Endotoxin Synthesis (lauroyl transferase) (EC 2.3.1.-), encoded by BT114_RS14300 or BT114_RS09970. MetaNetX MNXR37169.
- KDO(2)-lipid IV(A) with laurate + Myristoyl-ACP (n-C14:0ACP) => acyl carrier protein + KDO(2)-lipid (A) in the cytoplasm. Endotoxin Synthesis (myristoyl transferase) (EC 2.3.1.-), no gene assigned. MetaNetX MNXR26675.
- ADP-L-glycero-D-manno-heptose + KDO(2)-lipid (A) => ADP + H+ + heptosyl-kdo2-lipidA in the cytoplasm. heptosyltransferase I (LPS core synthesis) (EC 2.4.1.-), no gene assigned. MetaNetX MNXR2941.
- ADP-L-glycero-D-manno-heptose + heptosyl-kdo2-lipidA => ADP + H+ + heptosyl-heptosyl-kdo2-lipidA in the cytoplasm. heptosyltransferase II (LPS core synthesis) (EC 2.4.1.-), encoded by BT114_RS07515. MetaNetX MNXR2942.
- ATP + heptosyl-heptosyl-kdo2-lipidA => ADP + H+ + phospho-heptosyl-heptosyl-kdo2-lipidA in the cytoplasm. LPS heptose kinase I (LPS core synthesis) (EC 2.7.1.166), no gene assigned. MetaNetX MNXR69227.
- ADP-L-glycero-D-manno-heptose + phospho-heptosyl-heptosyl-kdo2-lipidA => ADP + H+ + heptosyl-phospho-heptosyl-heptosyl-kdo2-lipidA in the cytoplasm. heptosyltransferase III (LPS core synthesis) (EC 2.4.1.-), no gene assigned. MetaNetX MNXR83108.
- ATP + heptosyl-phospho-heptosyl-heptosyl-kdo2-lipidA => ADP + H+ + phospho-heptosyl-phospho-heptosyl-heptosyl-kdo2-lipidA in the cytoplasm. LPS heptose kinase II (LPS core synthesis) (EC 2.7.1.167), no gene assigned. MetaNetX MNXR69228.
- CMP-3-deoxy-D-manno-octulosonate + phospho-heptosyl-phospho-heptosyl-heptosyl-kdo2-lipidA => CMP + H+ + kdo-phospho-heptosyl-phospho-heptosyl-heptosyl-kdo2-lipidA in the cytoplasm. 3-deoxy-D-manno-octulosonic acid transferase III (LPS core biosynthesis) (EC 2.4.99.12), no gene assigned. MetaNetX MNXR69478.
- dTDP-L-rhamnose + kdo-phospho-heptosyl-phospho-heptosyl-heptosyl-kdo2-lipidA => dTDP + H+ + inner core oligosaccharide lipid A (E coli) in the cytoplasm. rhamnosyltransferase I (LPS core biosynthesis) (EC 2.4.1.-), no gene assigned. MetaNetX MNXR94267.
- inner core oligosaccharide lipid A (E coli) + UDPglucose => glucosyl-inner core oligosaccharide lipid A + H+ + UDP in the cytoplasm. glucosyltransferase I (LPS core synthesis) (EC 2.4.1.-), no gene assigned. MetaNetX MNXR94192.
- glucosyl-inner core oligosaccharide lipid A + UDPglucose => galactosyl-glucosyl-inner core oligosaccharide lipid A + H+ + UDP in the cytoplasm. galactosyltransferase I (LPS core synthesis) (EC 2.4.1.-), no gene assigned. MetaNetX MNXR69104.
- galactosyl-glucosyl-inner core oligosaccharide lipid A + UDPglucose => glucosyl-galactosyl-glucosyl-inner core oligosaccharide lipid A + H+ + UDP in the cytoplasm. glucosyltransferase II (LPS core synthesis) (EC 2.4.1.-), no gene assigned. MetaNetX MNXR69158.
- glucosyl-galactosyl-glucosyl-inner core oligosaccharide lipid A + UDPglucose => glucosyl-glucosyl-galactosyl-glucosyl-inner core oligosaccharide lipid A + H+ + UDP in the cytoplasm. glucosyltransferase III (LPS core synthesis) (EC 2.4.1.-), no gene assigned. MetaNetX MNXR69159.
- ADP-L-glycero-D-manno-heptose + glucosyl-glucosyl-galactosyl-glucosyl-inner core oligosaccharide lipid A => ADP + core oligosaccharide lipid A + H+ in the cytoplasm. heptosyltransferase IV (LPS core synthesis) (EC 2.4.1.56), no gene assigned. MetaNetX MNXR83109.
- CMP-3-deoxy-D-manno-octulosonate + 2,3,23-Tetrakis(beta-hydroxymyristoyl)-D-glucosaminyl-1,6-beta-D-glucosamine 1,4-bisphosphate => CMP + H+ + KDO-lipid IV(A) in the cytoplasm. 3-deoxy-D-manno-octulosonic acid transferase (EC 2.4.99.12), encoded by BT114_RS07505. MetaNetX MNXR3619.
- Sedoheptulose 7-phosphate <=> D-Glycero-D-manno-heptose 7-phosphate in the cytoplasm. sedoheptulose 7-phosphate isomerase (reversible) (EC 5.3.1.-), no gene assigned. MetaNetX MNXR19002.
- ATP + D-Glycero-D-manno-heptose 7-phosphate => ADP + D-Glycero-D-manno-heptose 1,7-bisphosphate + H+ in the cytoplasm. D-glycero-D-manno-heptose 7-phosphate kinase (EC 2.7.1.167, 2.7.7.70), no gene assigned. MetaNetX MNXR58824.
- D-Glycero-D-manno-heptose 1,7-bisphosphate + H2O => D-Glycero-D-manno-heptose 1-phosphate + phosphate in the cytoplasm. D-glycero-D-manno-heptose 1,7-bisphosphate phosphatase (EC 3.1.3.82, 3.1.3.83), encoded by BT114_RS07540. MetaNetX MNXR2786.
- ATP + D-Glycero-D-manno-heptose 1-phosphate + H+ => ADP-D-glycero-D-manno-heptose + Diphosphate in the cytoplasm. D-glycero-D-manno-hepose 1-phosphate adenyltransferase (EC 2.7.1.167, 2.7.7.70), no gene assigned. MetaNetX MNXR74523.
- ADP-D-glycero-D-manno-heptose => ADP-L-glycero-D-manno-heptose in the cytoplasm. ADP-D-glycero-D-manno-heptose epimerase (EC 5.1.3.20), no gene assigned. MetaNetX MNXR74422.
- dTDP-4-dehydro-6-deoxy-L-mannose(2-) + H+ + NADPH <=> dTDP-L-rhamnose + NADP+ in the cytoplasm. dTDP-4-dehydrorhamnose reductase, reversible (EC 1.1.1.133), no gene assigned. MetaNetX MNXR69950.
- H2O + UDP-3-O-(3-hydroxytetradecanoyl)-N-acetylglucosamine => Acetate + UDP-3-O-(3-hydroxytetradecanoyl)-D-glucosamine in the cytoplasm. UDP-3-O-acetylglucosamine deacetylase (EC 3.5.1.108), encoded by BT114_RS01445. MetaNetX MNXR56025.
- (R)-3-Hydroxytetradecanoyl-[acyl-carrier protein] + UDP-3-O-(3-hydroxytetradecanoyl)-D-glucosamine => acyl carrier protein + H+ + UDP-2,3-bis(3-hydroxytetradecanoyl)glucosamine in the cytoplasm. UDP-3-O-(3-hydroxymyristoyl)glucosamine acyltransferase (EC 2.3.1.191), encoded by BT114_RS06170. MetaNetX MNXR38093.
- 2,3-Bis(3-hydroxytetradecanoyl)-beta-D-glucosaminyl 1-phosphate + UDP-2,3-bis(3-hydroxytetradecanoyl)glucosamine => H+ + Lipid A Disaccharide + UDP in the cytoplasm. Lipid A disaccaride synthase (EC 2.4.1.182), encoded by BT114_RS06155. MetaNetX MNXR55674.
- ATP + Lipid A Disaccharide => ADP + H+ + 2,3,23-Tetrakis(beta-hydroxymyristoyl)-D-glucosaminyl-1,6-beta-D-glucosamine 1,4-bisphosphate in the cytoplasm. Tetraacyldisaccharide 4kinase (EC 2.7.1.130), encoded by BT114_RS02395. MetaNetX MNXR5010.
- H2O + UDP-2,3-bis(3-hydroxytetradecanoyl)glucosamine => 2 H+ + 2,3-Bis(3-hydroxytetradecanoyl)-beta-D-glucosaminyl 1-phosphate + UMP in the cytoplasm. UDP-sugar hydrolase (EC 3.6.1.45), encoded by BT114_RS00190. MetaNetX MNXR5314.

Genes: BT114_RS07505, BT114_RS14300, BT114_RS09970, BT114_RS07540, BT114_RS07515, BT114_RS02450, BT114_RS11850, BT114_RS01240, BT114_RS04270, BT114_RS06155, BT114_RS02395, BT114_RS06170, BT114_RS01445, BT114_RS00190

Subsystem: Lipopolysaccharide biosynthesis